Organism: Halarsenatibacter silvermanii. Proteins placed by automatic annotation (unreviewed entries).

Member: molybdopterin molybdotransferase (EC 2.10.1.1). Genes: SAMN04488692_102137 (A0A1G9I7L4), SAMN04488692_11239 (A0A1G9P8G7), SAMN04488692_11240 (A0A1G9P8I2), SAMN04488692_12625 (A0A1G9S7B0)
  adenylyl-molybdopterin + molybdate = Mo-molybdopterin + AMP + H(+) [RHEA:35047]
Member: GTP 3',8-cyclase (EC 4.1.99.22). Genes: moaA (SAMN04488692_11241, A0A1G9PAF1)
  GTP + AH2 + S-adenosyl-L-methionine = (8S)-3',8-cyclo-7,8-dihydroguanosine 5'-triphosphate + 5'-deoxyadenosine + L-methionine + A + H(+) [RHEA:49576]
Member: cyclic pyranopterin monophosphate synthase (EC 4.6.1.17). Genes: moaC (SAMN04488692_11242, A0A1G9P9I7)
  (8S)-3',8-cyclo-7,8-dihydroguanosine 5'-triphosphate = cyclic pyranopterin phosphate + diphosphate [RHEA:49580]

Pathway: molybdopterin biosynthesis (cofactor biosynthesis) in Halarsenatibacter silvermanii.
